Cell cycle organisation > DNA replication > endoreduplication > somatic DNA topoisomerase VI complex > subunit TOP6A
Lotus japonicus, MapMan bin assignment (PLAZA 5.0)

Identifier: 13.2.6.1.1
Parent bin: Cell cycle organisation > DNA replication > endoreduplication > somatic DNA topoisomerase VI complex

Genes assigned to this bin (1):
- Lj5g0024683
